Pyruvate fermentation in Photobacterium damselae subsp. damselae CIP 102761

Class: Fermentation. Proteins placed by automatic annotation (unreviewed entries).

Sub-pathway: formate from pyruvate
Step 1 of 1: formate C-acetyltransferase (EC 2.3.1.54). Genes: VDA_001479 (D0YWT4), VDA_000465 (D0Z4K7)
  formate + acetyl-CoA = pyruvate + CoA [RHEA:11844]
